Xylene degradation - Antarctobacter heliothermus
KEGG pathway aht00622
Organism: Antarctobacter heliothermus (Prokaryotes > Bacteria > Alphaproteobacteria > Antarctobacter)
Derived from the reference map by orthology, which does not show that the pathway is active here.
Class: Metabolism > Xenobiotics biodegradation and metabolism

## Reactions
2-Hydroxy-2,4-pentadienoate => 4-Hydroxy-2-oxopentanoate. 2-Hydroxy-2,4-pentadienoate + H2O <=> 4-Hydroxy-2-oxopentanoate (R02601, EC 4.2.1.80). Catalysed by 2-keto-4-pentenoate hydratase: mhpD (ANTHELSMS3_00378), ANTHELSMS3_01533.
4-Methylcatechol => 2-Hydroxy-5-methyl-cis,cis-muconic semialdehyde. 4-Methylcatechol + Oxygen <=> 2-Hydroxy-5-methyl-cis,cis-muconic semialdehyde (R05295, EC 1.13.11.2). Catalysed by catechol 2,3-dioxygenase: catE (ANTHELSMS3_01984).
2,3-Dihydroxytoluene => 2-Hydroxy-6-keto-2,4-heptadienoate. 2,3-Dihydroxytoluene + Oxygen <=> 2-Hydroxy-6-keto-2,4-heptadienoate (R04089, EC 1.13.11.2). Catalysed by catechol 2,3-dioxygenase: catE.
